Glycolysis in Bombyx mandarina

Class: Carbohydrate degradation. Proteins placed by automatic annotation (unreviewed entries).

Sub-pathway: D-glyceraldehyde 3-phosphate and glycerone phosphate from D-glucose
Step 1 of 4: hexokinase (EC 2.7.1.1); glucokinase (EC 2.7.1.2). Genes: LOC114248692 (A0A6J2KA59)
  D-glucose + ATP = D-glucose 6-phosphate + ADP + H(+) [RHEA:17825]
  a D-hexose + ATP = a D-hexose 6-phosphate + ADP + H(+) [RHEA:22740]
  D-fructose + ATP = D-fructose 6-phosphate + ADP + H(+) [RHEA:16125]
Step 1 of 4: hexokinase (EC 2.7.1.1); glucokinase (EC 2.7.1.2); mannokinase (EC 2.7.1.7). Genes: LOC114245553 (A0A6J2JW13)
  D-glucose + ATP = D-glucose 6-phosphate + ADP + H(+) [RHEA:17825]
  a D-hexose + ATP = a D-hexose 6-phosphate + ADP + H(+) [RHEA:22740]
  D-fructose + ATP = D-fructose 6-phosphate + ADP + H(+) [RHEA:16125]
  D-mannose + ATP = D-mannose 6-phosphate + ADP + H(+) [RHEA:11028]
Step 2 of 4: glucose-6-phosphate isomerase (EC 5.3.1.9). Genes: LOC114247853 (A0A6J2K6Y3)
  alpha-D-glucose 6-phosphate = beta-D-fructose 6-phosphate [RHEA:11816]
Step 3 of 4: 6-phosphofructokinase (EC 2.7.1.11). Genes: LOC114247670 (A0A6J2K2M0)
  beta-D-fructose 6-phosphate + ATP = beta-D-fructose 1,6-bisphosphate + ADP + H(+) [RHEA:16109]
Step 4 of 4: fructose-bisphosphate aldolase (EC 4.1.2.13). Genes: LOC114252769 (A0A6J2KLJ7), LOC114252770 (A0A6J2KM35)
  beta-D-fructose 1,6-bisphosphate = D-glyceraldehyde 3-phosphate + dihydroxyacetone phosphate [RHEA:14729]

Sub-pathway: D-glyceraldehyde 3-phosphate from glycerone phosphate
Step 1 of 1: triose-phosphate isomerase (EC 5.3.1.1). Genes: LOC114244543 (A0A6J2JSD6)
  D-glyceraldehyde 3-phosphate = dihydroxyacetone phosphate [RHEA:18585]

Sub-pathway: pyruvate from D-glyceraldehyde 3-phosphate
Step 1 of 5: glyceraldehyde-3-phosphate dehydrogenase (phosphorylating) (EC 1.2.1.12); glyceraldehyde-3-phosphate dehydrogenase (NAD(P)(+)) (phosphorylating) (EC 1.2.1.59). Genes: LOC114250848 (A0A6J2KKL6)
  D-glyceraldehyde 3-phosphate + phosphate + NAD(+) = (2R)-3-phospho-glyceroyl phosphate + NADH + H(+) [RHEA:10300]
Step 2 of 5: phosphoglycerate kinase (EC 2.7.2.3). Genes: LOC114245492 (A0A6J2JVR8)
  (2R)-3-phosphoglycerate + ATP = (2R)-3-phospho-glyceroyl phosphate + ADP [RHEA:14801]
Step 5 of 5: pyruvate kinase (EC 2.7.1.40). Genes: LOC114240849 (A0A6J2JCY8), LOC114240851 (A0A6J2JE57), LOC114245260 (A0A6J2JTK8), LOC114252719 (A0A6J2KLW8)
  pyruvate + ATP = phosphoenolpyruvate + ADP + H(+) [RHEA:18157]

Not placed at a step:
Other members. Genes: LOC114245358 (A0A6J2JWR5), LOC114252693 (A0A6J2KSD3)
